Pathway: Peptidoglycan biosynthesis - Nocardia cyriacigeorgica
KEGG pathway ncy00550
Organism: Nocardia cyriacigeorgica (Prokaryotes > Bacteria > Actinomycetota > Nocardia)
Projected from a reference pathway through KEGG orthologs, so not all of it need apply to this organism.
Class: Metabolism > Glycan biosynthesis and metabolism

## Reactions
- UDP-N-acetyl-alpha-D-glucosamine => UDP-N-acetyl-3-(1-carboxyvinyl)-D-glucosamine. Phosphoenolpyruvate + UDP-N-acetyl-alpha-D-glucosamine <=> UDP-N-acetyl-3-(1-carboxyvinyl)-D-glucosamine + Orthophosphate (R00660, EC 2.5.1.7). Catalysed by UDP-N-acetylglucosamine 1-carboxyvinyltransferase: murA (NOCYR_1140).
- UDP-N-acetyl-3-(1-carboxyvinyl)-D-glucosamine => UDP-N-acetylmuramate. UDP-N-acetylmuramate + NAD+ <=> UDP-N-acetyl-3-(1-carboxyvinyl)-D-glucosamine + NADH + H+ (R03191, EC 1.3.1.98). Catalysed by UDP-N-acetylmuramate dehydrogenase: murB (NOCYR_5002).
- UDP-N-acetylmuramate => UDP-N-acetylmuramoyl-L-alanine. ATP + UDP-N-acetylmuramate + L-Alanine <=> ADP + Orthophosphate + UDP-N-acetylmuramoyl-L-alanine (R03193, EC 6.3.2.8). Catalysed by UDP-N-acetylmuramate--alanine ligase: murC (NOCYR_1875).
- UDP-N-acetylmuramoyl-L-alanine => UDP-N-acetylmuramoyl-L-alanyl-D-glutamate. ATP + UDP-N-acetylmuramoyl-L-alanine + D-Glutamate <=> ADP + Orthophosphate + UDP-N-acetylmuramoyl-L-alanyl-D-glutamate (R02783, EC 6.3.2.9). Catalysed by UDP-N-acetylmuramoylalanine--D-glutamate ligase: murD (NOCYR_1872).
- UDP-N-acetylmuramoyl-L-alanyl-gamma-D-glutamyl-L-lysine + D-Alanyl-D-alanine => UDPMurNAc(oyl-L-Ala-D-gamma-Glu-L-Lys-D-Ala-D-Ala). ATP + UDP-N-acetylmuramoyl-L-alanyl-gamma-D-glutamyl-L-lysine + D-Alanyl-D-alanine <=> ADP + Orthophosphate + UDPMurNAc(oyl-L-Ala-D-gamma-Glu-L-Lys-D-Ala-D-Ala) (R04573, EC 6.3.2.10). Catalysed by UDP-N-acetylmuramoyl-tripeptide--D-alanyl-D-alanine ligase: murF (NOCYR_1870).
- UDPMurNAc(oyl-L-Ala-D-gamma-Glu-L-Lys-D-Ala-D-Ala) + di-trans,poly-cis-Undecaprenyl phosphate => MurAc(oyl-L-Ala-D-gamma-Glu-L-Lys-D-Ala-D-Ala)-diphospho-undecaprenol. UDPMurNAc(oyl-L-Ala-D-gamma-Glu-L-Lys-D-Ala-D-Ala) + di-trans,poly-cis-Undecaprenyl phosphate <=> UMP + MurAc(oyl-L-Ala-D-gamma-Glu-L-Lys-D-Ala-D-Ala)-diphospho-undecaprenol (R05629, EC 2.7.8.13). Catalysed by phospho-N-acetylmuramoyl-pentapeptide-transferase: mraY (NOCYR_1871).
- MurAc(oyl-L-Ala-D-gamma-Glu-L-Lys-D-Ala-D-Ala)-diphospho-undecaprenol => Undecaprenyl-diphospho-N-acetylmuramoyl-(N-acetylglucosamine)-L-alanyl-gamma-D-glutamyl-L-lysyl-D-alanyl-D-alanine. MurAc(oyl-L-Ala-D-gamma-Glu-L-Lys-D-Ala-D-Ala)-diphospho-undecaprenol + UDP-N-acetyl-alpha-D-glucosamine <=> Undecaprenyl-diphospho-N-acetylmuramoyl-(N-acetylglucosamine)-L-alanyl-gamma-D-glutamyl-L-lysyl-D-alanyl-D-alanine + UDP (R05662, EC 2.4.1.227). Catalysed by UDP-N-acetylglucosamine--N-acetylmuramyl-(pentapeptide) pyrophosphoryl-undecaprenol N-acetylglucosamine transferase: murG (NOCYR_1874).
- Undecaprenyl-diphospho-N-acetylmuramoyl-(N-acetylglucosamine)-L-alanyl-gamma-D-glutamyl-L-lysyl-D-alanyl-D-alanine => Undecaprenyl-diphospho-N-acetylmuramoyl-(N-acetylglucosamine)-L-alanyl-D-isoglutaminyl-L-lysyl-D-alanyl-D-alanine. ATP + Undecaprenyl-diphospho-N-acetylmuramoyl-(N-acetylglucosamine)-L-alanyl-gamma-D-glutamyl-L-lysyl-D-alanyl-D-alanine + Ammonia <=> ADP + Orthophosphate + Undecaprenyl-diphospho-N-acetylmuramoyl-(N-acetylglucosamine)-L-alanyl-D-isoglutaminyl-L-lysyl-D-alanyl-D-alanine (R05030, EC 6.3.5.13). Catalysed by lipid II isoglutaminyl synthase (glutamine-hydrolysing): NOCYR_0282; lipid II isoglutaminyl synthase (glutamine-hydrolysing): NOCYR_0281.
- UDP-N-acetylmuramoyl-L-alanyl-D-glutamate => UDP-N-acetylmuramoyl-L-alanyl-gamma-D-glutamyl-meso-2,6-diaminopimelate. ATP + UDP-N-acetylmuramoyl-L-alanyl-D-glutamate + meso-2,6-Diaminoheptanedioate <=> ADP + Orthophosphate + UDP-N-acetylmuramoyl-L-alanyl-gamma-D-glutamyl-meso-2,6-diaminopimelate (R02788, EC 6.3.2.13). Catalysed by UDP-N-acetylmuramoyl-L-alanyl-D-glutamate--2,6-diaminopimelate ligase: murE (NOCYR_1869).
- UDP-N-acetylmuramoyl-L-alanyl-gamma-D-glutamyl-meso-2,6-diaminopimelate + D-Alanyl-D-alanine => UDP-N-acetylmuramoyl-L-alanyl-D-glutamyl-6-carboxy-L-lysyl-D-alanyl-D-alanine. ATP + UDP-N-acetylmuramoyl-L-alanyl-gamma-D-glutamyl-meso-2,6-diaminopimelate + D-Alanyl-D-alanine <=> ADP + Orthophosphate + UDP-N-acetylmuramoyl-L-alanyl-D-glutamyl-6-carboxy-L-lysyl-D-alanyl-D-alanine (R04617, EC 6.3.2.10). Catalysed by UDP-N-acetylmuramoyl-tripeptide--D-alanyl-D-alanine ligase: murF.
- UDP-N-acetylmuramoyl-L-alanyl-D-glutamyl-6-carboxy-L-lysyl-D-alanyl-D-alanine + di-trans,poly-cis-Undecaprenyl phosphate => Undecaprenyl-diphospho-N-acetylmuramoyl-L-alanyl-D-glutamyl-meso-2,6-diaminopimeloyl-D-alanyl-D-alanine. UDP-N-acetylmuramoyl-L-alanyl-D-glutamyl-6-carboxy-L-lysyl-D-alanyl-D-alanine + di-trans,poly-cis-Undecaprenyl phosphate <=> UMP + Undecaprenyl-diphospho-N-acetylmuramoyl-L-alanyl-D-glutamyl-meso-2,6-diaminopimeloyl-D-alanyl-D-alanine (R05630, EC 2.7.8.13). Catalysed by phospho-N-acetylmuramoyl-pentapeptide-transferase: mraY.
- Undecaprenyl-diphospho-N-acetylmuramoyl-L-alanyl-D-glutamyl-meso-2,6-diaminopimeloyl-D-alanyl-D-alanine => Undecaprenyl-diphospho-N-acetylmuramoyl-(N-acetylglucosamine)-L-alanyl-D-glutamyl-meso-2,6-diaminopimeloyl-D-alanyl-D-alanine. Undecaprenyl-diphospho-N-acetylmuramoyl-L-alanyl-D-glutamyl-meso-2,6-diaminopimeloyl-D-alanyl-D-alanine + UDP-N-acetyl-alpha-D-glucosamine <=> Undecaprenyl-diphospho-N-acetylmuramoyl-(N-acetylglucosamine)-L-alanyl-D-glutamyl-meso-2,6-diaminopimeloyl-D-alanyl-D-alanine + UDP (R05032, EC 2.4.1.227). Catalysed by UDP-N-acetylglucosamine--N-acetylmuramyl-(pentapeptide) pyrophosphoryl-undecaprenol N-acetylglucosamine transferase: murG.
- UDP-N-acetyl-3-(1-carboxyvinyl)-D-glucosamine => UDP-N-acetylmuramate. UDP-N-acetylmuramate + NADP+ <=> UDP-N-acetyl-3-(1-carboxyvinyl)-D-glucosamine + NADPH + H+ (R03192, EC 1.3.1.98). Catalysed by UDP-N-acetylmuramate dehydrogenase: murB.
- D-Alanine <=> D-Alanyl-D-alanine. ATP + 2 D-Alanine <=> ADP + Orthophosphate + D-Alanyl-D-alanine (R01150, EC 6.3.2.4). Catalysed by D-alanine-D-alanine ligase: ddl (NOCYR_3924).
- trans,trans-Farnesyl diphosphate => di-trans,poly-cis-Undecaprenyl diphosphate. trans,trans-Farnesyl diphosphate + 8 Isopentenyl diphosphate <=> di-trans,poly-cis-Undecaprenyl diphosphate + 8 Diphosphate (R06447, EC 2.5.1.31). Catalysed by undecaprenyl diphosphate synthase: ispU (NOCYR_1511).
- di-trans,poly-cis-Undecaprenyl diphosphate => di-trans,poly-cis-Undecaprenyl phosphate. di-trans,poly-cis-Undecaprenyl diphosphate + H2O <=> di-trans,poly-cis-Undecaprenyl phosphate + Orthophosphate (R05627, EC 3.6.1.27). Catalysed by undecaprenyl-diphosphatase: uppP (NOCYR_2771).

## Other genes on the map
- NOCYR_1868: putative peptidoglycan synthetase ftsI precursor (Peptidoglycan glycosyltransferase 3) (Penicillin-binding protein 3) (PBP-3) [K03587; EC 3.4.16.4]
- NOCYR_0026: putative PENICILLIN-BINDING PROTEIN PBPA [K05364]
- NOCYR_1000: putative PENICILLIN-BINDING PROTEIN DACB1 (D-ALANYL-D-ALANINE CARBOXYPEPTIDASE) (DD-PEPTIDASE) (DD-CARBOXYPEPTIDASE) (PBP) (DD-TRANSPEPTIDASE) (SERINE-TYPE D-ALA-D-ALA CARBOXYPEPTIDASE) (D-AMINO ACID HYDROLASE) [K07258; EC 3.4.16.4]
- NOCYR_4135: putative D-alanyl-D-alanine carboxypeptidase [K07258; EC 3.4.16.4]
- NOCYR_0394: putative D-alanyl-D-alanine carboxypeptidase [K07259; EC 3.4.16.4, 3.4.21.-]
- NOCYR_3381: putative D-alanyl-D-alanine carboxypeptidase family protein [K07260; EC 3.4.17.14]
